A KEGG organism pathway
Organism: Desulfocapsa sulfexigens (Prokaryotes > Bacteria > Thermodesulfobacteriota > Desulfocapsa)
Derived from the reference map by orthology, which does not show that the pathway is active here.

[Reaction sequence 1]
(1) Phosphatidate => CDP-diacylglycerol. CTP + Phosphatidate <=> Diphosphate + CDP-diacylglycerol (R01799, EC 2.7.7.41). Catalysed by phosphatidate cytidylyltransferase: UWK_00875, UWK_02081.
(2) CDP-diacylglycerol => Phosphatidylserine. CDP-diacylglycerol + L-Serine <=> CMP + Phosphatidylserine (R01800, EC 2.7.8.8). Catalysed by CDP-diacylglycerol---serine O-phosphatidyltransferase: UWK_02591, UWK_02761.
(3) Phosphatidylserine => Phosphatidylethanolamine. Phosphatidylserine <=> Phosphatidylethanolamine + CO2 (R02055, EC 4.1.1.65). Catalysed by phosphatidylserine decarboxylase: UWK_02592.

[Further reactions]
* 1,2-Diacyl-sn-glycerol => Phosphatidate. ATP + 1,2-Diacyl-sn-glycerol <=> ADP + Phosphatidate (R02240, EC 2.7.1.107). Catalysed by diacylglycerol kinase (ATP): UWK_01716.
* sn-Glycero-3-phosphocholine => sn-Glycerol 3-phosphate + Choline. sn-Glycero-3-phosphocholine + H2O <=> Choline + sn-Glycerol 3-phosphate (R01030, EC 3.1.4.46). Catalysed by glycerophosphoryl diester phosphodiesterase: UWK_01476, UWK_01583.
* sn-Glycerol 3-phosphate <=> Glycerone phosphate. sn-Glycerol 3-phosphate + NAD+ <=> Glycerone phosphate + NADH + H+ (R00842, EC 1.1.1.94). Catalysed by glycerol-3-phosphate dehydrogenase (NAD(P)+): UWK_01091.
* 1-Acyl-sn-glycerol 3-phosphate => Phosphatidate. Phosphatidate + CoA <=> 1-Acyl-sn-glycerol 3-phosphate + Acyl-CoA (R02241, EC 2.3.1.51). Catalysed by 1-acyl-sn-glycerol-3-phosphate acyltransferase: UWK_00121, UWK_00739.
* sn-Glycerol 3-phosphate <=> Glycerone phosphate. sn-Glycerol 3-phosphate + NADP+ <=> Glycerone phosphate + NADPH + H+ (R00844, EC 1.1.1.94). Catalysed by glycerol-3-phosphate dehydrogenase (NAD(P)+): UWK_01091.
* sn-Glycerol 3-phosphate <=> Glycerone phosphate. sn-Glycerol 3-phosphate + FAD <=> Glycerone phosphate + FADH2 (R00848, EC 1.1.5.3). Catalysed by glycerol-3-phosphate dehydrogenase: UWK_00931.
* sn-Glycerol 3-phosphate => CDP-glycerol. CTP + sn-Glycerol 3-phosphate <=> Diphosphate + CDP-glycerol (R00856, EC 2.7.7.39). Catalysed by glycerol-3-phosphate cytidylyltransferase: UWK_02256.
* sn-Glycerol 3-phosphate => 1-Acyl-sn-glycerol 3-phosphate. Acyl phosphate + sn-Glycerol 3-phosphate <=> 1-Acyl-sn-glycerol 3-phosphate + Orthophosphate (R12241, EC 2.3.1.275). Catalysed by acyl phosphate:glycerol-3-phosphate acyltransferase: UWK_00822.
* sn-Glycero-3-phosphoethanolamine => Ethanolamine + sn-Glycerol 3-phosphate. sn-Glycero-3-phosphoethanolamine + H2O <=> Ethanolamine + sn-Glycerol 3-phosphate (R01470, EC 3.1.4.46). Catalysed by glycerophosphoryl diester phosphodiesterase: UWK_01476, UWK_01583.
* CDP-diacylglycerol => Phosphatidylglycerophosphate. CDP-diacylglycerol + sn-Glycerol 3-phosphate <=> CMP + Phosphatidylglycerophosphate (R01801, EC 2.7.8.5). Catalysed by CDP-diacylglycerol---glycerol-3-phosphate 3-phosphatidyltransferase: UWK_00671, UWK_03298.
* Phosphatidylglycerophosphate => Phosphatidylglycerol. Phosphatidylglycerophosphate + H2O <=> Phosphatidylglycerol + Orthophosphate (R02029, EC 3.1.3.27). Catalysed by phosphatidylglycerophosphatase A: UWK_00826.
* Phosphatidylglycerol => Cardiolipin. 2 Phosphatidylglycerol <=> Cardiolipin + Glycerol (R07390, EC 2.7.8.-). Catalysed by cardiolipin synthase A/B: UWK_02667, UWK_00965.

This pathway is Glycerophospholipid metabolism - Desulfocapsa sulfexigens.
KEGG pathway dsf00564
Class: Metabolism > Lipid metabolism

[Modules complete in this genome]
* Phosphatidylethanolamine (PE) biosynthesis, PA => PS => PE (M00093)
